Entner-Doudoroff pathway in Biomaibacter acetigenes SK-G1

Genome GCF_003691585.1 (Clostridia); 1 of 1 orthologous groups present.

- Eda, 2-keto-3-deoxy-6-phosphogluconate aldolase (COG0800; EC 4.1.2.14): D2962_RS02010 (WP_122013950.1, 213 aa)
